Organism: Enterococcus asini ATCC 700915. Proteins placed by automatic annotation (unreviewed entries).

Other members. Genes: lspA (UAS_01108, R2PUW3)

Pathway: lipoprotein biosynthesis (signal peptide cleavage) (protein modification) in Enterococcus asini ATCC 700915.
